L-lysine degradation via saccharopine pathway in Nothoprocta pentlandii

Class: Amino-acid degradation. Proteins placed by automatic annotation (unreviewed entries).

Sub-pathway: glutaryl-CoA from L-lysine
Step 1 of 6: saccharopine dehydrogenase (NADP(+), L-lysine-forming) (EC 1.5.1.8); saccharopine dehydrogenase (NAD(+), L-glutamate-forming) (EC 1.5.1.9). Genes: Aass (NOTPEN_R12920, A0A7K6ZMI2)
  L-saccharopine + NADP(+) + H2O = L-lysine + 2-oxoglutarate + NADPH + H(+) [RHEA:19373]
  L-saccharopine + NAD(+) + H2O = (S)-2-amino-6-oxohexanoate + L-glutamate + NADH + H(+) [RHEA:24520]

Not placed at a step:
Other members. Genes: Dlst (NOTPEN_R12738, A0A7K6ZDD2)
